A KEGG organism pathway
Organism: Mycobacterium tuberculosis H37Rv (Prokaryotes > Bacteria > Actinomycetota > Mycobacterium)
The steps and any description are KEGG's general ones. This genome's genes are matched to them by orthology.

Genes
* dnaQ (Rv3711c): DNA polymerase III subunit epsilon [K02342; EC 2.7.7.7]
* Rv2191: hypothetical protein [K02342; EC 2.7.7.7]
* dnaE1 (Rv1547): DNA polymerase III subunit alpha [K02337; EC 2.7.7.7]
* dnaZX (Rv3721c): DNA polymerase III subunit gamma/tau [K02343; EC 2.7.7.7]
* Rv3644c: DNA polymerase [K02341; EC 2.7.7.7]
* Rv2413c: hypothetical protein [K02340; EC 2.7.7.7]
* dnaN (Rv0002): DNA polymerase III subunit beta [K02338; EC 2.7.7.7]
* dnaB (Rv0058): replicative DNA helicase [K02314; EC 5.6.2.3]
* dnaG (Rv2343c): DNA primase [K02316; EC 2.7.7.101]
* ssb (Rv0054): single-strand DNA-binding protein [K03111]
* Rv2478c: hypothetical protein [K03111]
* Rv2228c: multifunctional RNASE H/alpha-ribazole phosphatase/acid phosphatase [K22316; EC 3.1.26.4, 3.1.3.73]
* rnhB (Rv2902c): ribonuclease HII [K03470; EC 3.1.26.4]
* polA (Rv1629): DNA polymerase I [K02335; EC 2.7.7.7]
* ligA (Rv3014c): DNA ligase A [K01972; EC 6.5.1.2]

Name of this pathway: DNA replication - Mycobacterium tuberculosis H37Rv
KEGG pathway mtu03030
Class: Genetic Information Processing > Replication and repair

A complex network of interacting proteins and enzymes is required for DNA replication. Generally, DNA replication follows a multistep enzymatic pathway. At the DNA replication fork, a DNA helicase (DnaB or MCM complex) precedes the DNA synthetic machinery and unwinds the duplex parental DNA in cooperation with the SSB or RPA. On the leading strand, replication occurs continuously in a 5 to 3 direction, whereas on the lagging strand, DNA replication occurs discontinuously by synthesis and joining of short Okazaki fragments. In prokaryotes, the leading strand replication apparatus consists of a DNA polymerase (pol III core), a sliding clamp (beta), and a clamp loader (gamma delta complex). The DNA primase (DnaG) is needed to form RNA primers. Normally, during replication of the lagging-strand DNA template, an RNA primer is removed either by an RNase H or by the 5 to 3 exonuclease activity of DNA pol I, and the DNA ligase joins the Okazaki fragments. In eukaryotes, three DNA polymerases (alpha, delta, and epsilon) have been identified. DNA primase forms a permanent complex with DNA polymerase alpha. PCNA and RFC function as a clamp and a clamp loader. FEN 1 and RNase H1 remove the RNA from the Okazaki fragments and DNA ligase I joins the DNA.
